Carnitine biosynthesis in Puccinia striiformis

Class: Amine and polyamine biosynthesis. Proteins placed by automatic annotation (unreviewed entries).

Other members. Genes: PSTT_08661 (A0A2S4VBK9), PSHT_08776 (A0A2S4VLJ9)
